A KEGG organism pathway
Organism: Secondary endosymbiont of Ctenarytaina eucalypti (Prokaryotes > Bacteria > Enterobacteria > unclassified aphid symbionts)
Genes are placed on KEGG's reference pathway by orthology. The organism may not use every step.

## Reactions
D-Glucose 1-phosphate <=> D-Glucose 6-phosphate (R08639, EC 5.4.2.2). Catalysed by phosphoglucomutase: A359_03060.
1D-myo-Inositol 3-phosphate => myo-Inositol. 1D-myo-Inositol 3-phosphate + H2O <=> myo-Inositol + Orthophosphate (R01187, EC 3.1.3.25). Catalysed by myo-inositol-1(or 4)-monophosphatase: A359_08420.
D-Glucose => D-Glucose 6-phosphate. ATP + D-Glucose <=> ADP + D-Glucose 6-phosphate (R00299, EC 2.7.1.2). Catalysed by glucokinase: A359_09060.

This pathway is Streptomycin biosynthesis - Secondary endosymbiont of Ctenarytaina eucalypti.
KEGG pathway sect00521
Class: Metabolism > Biosynthesis of other secondary metabolites

Streptomycin is an aminocyclitol-aminoglycoside antibiotic produced by Streptomyces griseus. Streptomycin consists of aminocyclitol (streptidine), 6-deoxyhexose (streptose), and N-methyl-L-glucosamine moieties, which are formed by independent biosynthetic pathways. All of the moieties are derived from D-glucose. The streptidine moiety is synthesized via myo-inositol, which is then oxidized at C-1 and transaminated to give scyllo-inosamine. After phosphorylation, the compound is transamidinated by arginine. The same procedure is repeated at the C-3 position. The streptose moiety is made from D-glucose via a dTDP-glucose pathway. The exact biosynthetic route for the N-methyl-L-glucosamine moiety is unknown, though the biosynthetic gene cluster have been proposed.
